Organism: Marchantia polymorpha
Source: MapMan bin assignment (MapMan store resource 538)

Genes assigned to this bin (1):
- mapoly0102s0039

MapMan bin: Multi-process regulation > RAM (Regulation of Ace2 and Morphogenesis) signalling > protein kinase component (SIK1)
Identifier: 27.12.3
Parent bin: Multi-process regulation > RAM (Regulation of Ace2 and Morphogenesis) signalling
